EMBL GEMs Roseobacter litoralis Och 149: Valine, leucine, and isoleucine metabolism
Organism: Roseobacter litoralis Och 149
19 reactions and 25 genes.
The model file names no subsystems; reactions are grouped by the subsystem or pathway that their identifiers have in BiGG, VMH, KEGG or MetaCyc, so a group may be only a fragment of its pathway.

1. 3-hydroxyisobutyryl-CoA hydrolase, EC 3.1.2.4
   H2O + (S)-3-Hydroxyisobutyryl-CoA -> CoA + H+ + 3-Hydroxy-2-methylpropanoate  (cytosol)
   Genes: WP_013963872.1

2. 3-hydroxyisobutyrate dehydrogenase, EC 1.1.1.35
   NAD+ + 3-Hydroxy-2-methylpropanoate -> H+ + NADH + (S)-Methylmalonate semialdehyde  (cytosol)
   Genes: WP_013960624.1 or WP_013961373.1

3. Acetolactate synthase, EC 2.2.1.6
   H+ + 2 Pyruvate -> (S)-2-Acetolactate + CO2  (cytosol)
   Genes: WP_013960162.1 or (WP_013961553.1 and WP_013961554.1)

4. Ketol-acid reductoisomerase (2,3-dihydroxy-3-methylbutanoate), EC 1.1.1.86
   (R)-2,3-Dihydroxy-3-methylbutanoate + NADP+ <-> (S)-2-Acetolactate + H+ + NADPH  (cytosol)
   Genes: WP_011568179.1

5. Acyl CoA dehydrogenase  isobutyryl CoA, EC 1.3.99.2
   O2 + 2 Isobutyryl-CoA -> 2 H2O + 2 2-Methylprop-2-enoyl-CoA  (cytosol)
   Genes: WP_044025336.1

6. Dihydroxy-acid dehydratase (2,3-dihydroxy-3-methylbutanoate), EC 4.2.1.9
   (R)-2,3-Dihydroxy-3-methylbutanoate -> 3-Methyl-2-oxobutanoate + H2O  (cytosol)
   Genes: WP_013960133.1 or WP_013960717.1 or WP_013962097.1 or WP_013964029.1

7. 2-isopropylmalate synthase, EC 2.3.3.13
   3-Methyl-2-oxobutanoate + Acetyl-CoA + H2O -> 3-Carboxy-3-hydroxy-4-methylpentanoate + CoA + H+  (cytosol)
   Genes: WP_013962300.1 or WP_044025410.1

8. 2-isopropylmalate hydratase, EC 4.2.1.33
   2-Isopropylmaleate + H2O <-> 3-Carboxy-3-hydroxy-4-methylpentanoate  (cytosol)
   Genes: WP_013960055.1 or (WP_013959998.1 and WP_013960055.1)

9. Valine transaminase, EC 2.6.1.6
   2-Oxoglutarate + L-Valine <-> 3-Methyl-2-oxobutanoate + L-Glutamate  (cytosol)
   Genes: WP_013960172.1 or WP_013963828.1

10. Isoleucine transaminase, EC 2.6.1.42
   2-Oxoglutarate + L-Isoleucine <-> (S)-3-Methyl-2-oxopentanoate + L-Glutamate  (cytosol)
   Genes: WP_013963828.1

11. Leucine transaminase, EC 2.6.1.67
   2-Oxoglutarate + L-Leucine <-> 4-Methyl-2-oxopentanoate + L-Glutamate  (cytosol)
   Genes: WP_013960172.1

12. Leucine transaminase (irreversible), EC 2.6.1.67
   4-Methyl-2-oxopentanoate + L-Glutamate -> 2-Oxoglutarate + L-Leucine  (cytosol)
   Genes: WP_013960122.1 or WP_013963828.1

13. 3-isopropylmalate dehydrogenase, EC 1.1.1.85
   3-Carboxy-2-hydroxy-4-methylpentanoate + NAD+ -> 3-Carboxy-4-methyl-2-oxopentanoate + H+ + NADH  (cytosol)
   Genes: WP_013960000.1 or WP_013960621.1

14. 2-Oxo-4-methyl-3-carboxypentanoate decarboxylation, EC 1.1.1.85
   3-Carboxy-4-methyl-2-oxopentanoate + H+ -> 4-Methyl-2-oxopentanoate + CO2  (cytosol)
   Genes: none (spontaneous)

15. 3-isopropylmalate dehydratase, EC 4.2.1.33
   3-Carboxy-2-hydroxy-4-methylpentanoate <-> 2-Isopropylmaleate + H2O  (cytosol)
   Genes: WP_013960055.1 or (WP_013959998.1 and WP_013960055.1)

16. L-threonine deaminase, EC 4.3.1.19
   L-Threonine -> 2-Oxobutanoate + Ammonium  (cytosol)
   Genes: WP_013960471.1 or WP_013961474.1 or WP_013963106.1 or WP_013963959.1

17. 2-aceto-2-hydroxybutanoate synthase, EC 2.2.1.6
   2-Oxobutanoate + H+ + Pyruvate -> (S)-2-Aceto-2-hydroxybutanoate + CO2  (cytosol)
   Genes: WP_013961553.1 and WP_013961554.1

18. Ketol-acid reductoisomerase (2-Acetolactate), EC 1.1.1.86
   (S)-2-Aceto-2-hydroxybutanoate + H+ + NADPH <-> (R)-2,3-Dihydroxy-3-methylpentanoate + NADP+  (cytosol)
   Genes: WP_011568179.1

19. Dihydroxy-acid dehydratase (2,3-dihydroxy-3-methylpentanoate), EC 4.2.1.9
   (R)-2,3-Dihydroxy-3-methylpentanoate -> (S)-3-Methyl-2-oxopentanoate + H2O  (cytosol)
   Genes: WP_013960133.1 or WP_013960717.1 or WP_013962097.1 or WP_013964029.1

Genes: WP_013963872.1, WP_013961553.1, WP_013961554.1, WP_013960162.1, WP_044025336.1, WP_013960133.1, WP_013960717.1, WP_013962097.1, WP_013964029.1, WP_013960624.1, WP_013961373.1, WP_013963828.1, WP_013960000.1, WP_013960621.1, WP_013960055.1, WP_013959998.1, WP_013962300.1, WP_044025410.1, WP_011568179.1, WP_013960172.1, WP_013960122.1, WP_013960471.1, WP_013961474.1, WP_013963106.1, WP_013963959.1